A KEGG organism pathway
Organism: Fusarium keratoplasticum (Eukaryotes > Fungi > Ascomycetes > Sordariomycetes)
Projected from a reference pathway through KEGG orthologs, so not all of it need apply to this organism.

## Reaction sequence 1 (genes listed for only part of it)
1) L-Aspartate => Iminoaspartate. Reaction R00481 or R07410 or R07407. No gene is listed for this step.
2) Iminoaspartate => Quinolinate. Reaction R04292. No gene is listed for this step.
3) Quinolinate => Nicotinate D-ribonucleotide. Nicotinate D-ribonucleotide + Diphosphate + CO2 <=> Quinolinate + 5-Phospho-alpha-D-ribose 1-diphosphate (R03348, EC 2.4.2.19). Catalysed by nicotinate-nucleotide pyrophosphorylase (carboxylating): NCS57_00278900.
4) Nicotinate D-ribonucleotide <=> Deamino-NAD+. ATP + Nicotinate D-ribonucleotide <=> Diphosphate + Deamino-NAD+ (R03005, EC 2.7.7.1, 2.7.7.18). Catalysed by nicotinamide mononucleotide adenylyltransferase: NCS57_00287800, NCS57_01041000; nicotinamide-nucleotide adenylyltransferase: NCS57_00019100.
5) Deamino-NAD+ => NAD+. ATP + Deamino-NAD+ + L-Glutamine + H2O <=> AMP + Diphosphate + NAD+ + L-Glutamate (R00257, EC 6.3.5.1). Catalysed by NAD+ synthase (glutamine-hydrolysing): NCS57_00374800.

## Further reactions
Succinate semialdehyde => Succinate. Succinate semialdehyde + NAD+ + H2O <=> Succinate + NADH + H+ (R00713, EC 1.2.1.16). Catalysed by succinate-semialdehyde dehydrogenase / glutarate-semialdehyde dehydrogenase: NCS57_00141000, NCS57_00517600, NCS57_00532800, NCS57_00616500, NCS57_00796400, NCS57_00847700, NCS57_00940700, NCS57_00952800, NCS57_01418200.
Succinate semialdehyde => Succinate. Succinate semialdehyde + NADP+ + H2O <=> Succinate + NADPH + H+ (R00714, EC 1.2.1.16, 1.2.1.79). Catalysed by succinate-semialdehyde dehydrogenase / glutarate-semialdehyde dehydrogenase: NCS57_00141000, NCS57_00517600, NCS57_00532800, NCS57_00616500, NCS57_00796400, NCS57_00847700, NCS57_00940700, NCS57_00952800, NCS57_01418200.
Nicotinate D-ribonucleotide <=> Nicotinate. Nicotinate D-ribonucleotide + Diphosphate + ADP + Orthophosphate <=> Nicotinate + 5-Phospho-alpha-D-ribose 1-diphosphate + ATP + H2O + H+ (R01724, EC 6.3.4.21). Catalysed by nicotinate phosphoribosyltransferase: NCS57_00162400.
Nicotinate D-ribonucleotide => Nicotinate D-ribonucleoside. Nicotinate D-ribonucleotide + H2O <=> Nicotinate D-ribonucleoside + Orthophosphate (R03346, EC 3.1.3.5, 3.1.3.-). Catalysed by 5'/3'-nucleotidase: NCS57_01456600; IMP and pyridine-specific 5'-nucleotidase: NCS57_00443400; pyrimidine and pyridine-specific 5'-nucleotidase: NCS57_00239800, NCS57_00780900.
Nicotinate D-ribonucleoside => Nicotinate D-ribonucleotide. Nicotinate D-ribonucleotide + ADP <=> Nicotinate D-ribonucleoside + ATP (R03347, EC 2.7.1.173). Catalysed by nicotinamide/nicotinate riboside kinase: NCS57_01063300.
Nicotinate D-ribonucleoside => Nicotinate. Nicotinate D-ribonucleoside + H2O <=> Nicotinate + D-Ribose (R10046, EC 3.2.2.3). Catalysed by uridine nucleosidase: NCS57_00079700.
Deamino-NAD+ => Nicotinate D-ribonucleotide. Deamino-NAD+ + H2O <=> AMP + Nicotinate D-ribonucleotide (R03004, EC 3.6.1.22). Catalysed by NAD+ diphosphatase: NCS57_01027000.
NAD+ => Nicotinamide D-ribonucleotide. NAD+ + H2O <=> AMP + Nicotinamide D-ribonucleotide (R00103, EC 3.6.1.22). Catalysed by NAD+ diphosphatase: NCS57_01027000.
Nicotinamide D-ribonucleotide <=> NAD+. ATP + Nicotinamide D-ribonucleotide <=> Diphosphate + NAD+ (R00137, EC 2.7.7.1, 2.7.7.18). Catalysed by nicotinamide mononucleotide adenylyltransferase: NCS57_00287800, NCS57_01041000; nicotinamide-nucleotide adenylyltransferase: NCS57_00019100.
NAD+ => NADP+. ATP + NAD+ <=> ADP + NADP+ (R00104, EC 2.7.1.23). Catalysed by NAD+ kinase: NCS57_00074400, NCS57_01125300.
NAD+ => Nicotinamide. NAD+ + Histone N6-acetyl-L-lysine + H2O <=> Nicotinamide + Histone-L-lysine + O-Acetyl-ADP-ribose + H+ (R10633, EC 2.3.1.286). Catalysed by NAD-dependent protein deacetylase SIR2: NCS57_00103000, NCS57_00291400, NCS57_00770900; NAD-dependent protein deacetylase/lipoamidase sirtuin 4: NCS57_01034100; NAD-dependent protein deacetylase sirtuin 5: NCS57_00295000, NCS57_00934500; NAD-dependent protein deacetylase sirtuin 7: NCS57_01337100.
NAD+ => Nicotinamide. NAD+ + Protein N6-acetyl-L-lysine + H2O <=> Nicotinamide + Protein lysine + O-Acetyl-ADP-ribose + H+ (R10634, EC 2.3.1.286). Catalysed by NAD-dependent protein deacetylase SIR2: NCS57_00103000, NCS57_00291400, NCS57_00770900; NAD-dependent protein deacetylase/lipoamidase sirtuin 4: NCS57_01034100; NAD-dependent protein deacetylase sirtuin 5: NCS57_00295000, NCS57_00934500; NAD-dependent protein deacetylase sirtuin 7: NCS57_01337100.
NAD+ <=> NADP+. NADPH + NAD+ + H+ <=> NADP+ + NADH + H+ (R13176, EC 7.1.1.1). Catalysed by proton-translocating NAD(P)+ transhydrogenase: NCS57_00994900.
Nicotinamide D-ribonucleotide => Nicotinamide-beta-riboside. Nicotinamide D-ribonucleotide + H2O <=> Nicotinamide-beta-riboside + Orthophosphate (R02323, EC 3.1.3.5, 3.1.3.-). Catalysed by 5'/3'-nucleotidase: NCS57_01456600; IMP and pyridine-specific 5'-nucleotidase: NCS57_00443400; pyrimidine and pyridine-specific 5'-nucleotidase: NCS57_00239800, NCS57_00780900.
Nicotinamide-beta-riboside => Nicotinamide. Nicotinamide-beta-riboside + H2O <=> Nicotinamide + D-Ribose (R01273, EC 3.2.2.3). Catalysed by uridine nucleosidase: NCS57_00079700.
Nicotinamide-beta-riboside => Nicotinamide D-ribonucleotide. ATP + Nicotinamide-beta-riboside <=> ADP + Nicotinamide D-ribonucleotide (R02324, EC 2.7.1.22). Catalysed by nicotinamide/nicotinate riboside kinase: NCS57_01063300.

Name of this pathway: Nicotinate and nicotinamide metabolism - Fusarium keratoplasticum
KEGG pathway fkr00760
Class: Metabolism > Metabolism of cofactors and vitamins
